Pathway: Biosynthesis of various siderophores - Crossiella sp. CA-258035
KEGG pathway cros00975
Organism: Crossiella sp. CA-258035 (Prokaryotes > Bacteria > Actinomycetota > Crossiella)
Derived from the reference map by orthology, which does not show that the pathway is active here.
Class: Metabolism > Biosynthesis of other secondary metabolites

[Reactions]
  O-Phospho-L-serine => N-[(2S)-2-Amino-2-carboxyethyl]-L-glutamate. O-Phospho-L-serine + L-Glutamate <=> N-[(2S)-2-Amino-2-carboxyethyl]-L-glutamate + Orthophosphate (R11705, EC 2.5.1.140). Catalysed by N-(2-amino-2-carboxyethyl)-L-glutamate synthase: sbnA (N8J89_15295).
  2-[(L-Alanin-3-ylcarbamoyl)methyl]-2-hydroxybutanedioate => 2-[(2-Aminoethylcarbamoyl)methyl]-2-hydroxybutanedioate. 2-[(L-Alanin-3-ylcarbamoyl)methyl]-2-hydroxybutanedioate <=> 2-[(2-Aminoethylcarbamoyl)methyl]-2-hydroxybutanedioate + CO2 (R12309, EC 4.1.1.117). Catalysed by 2-[(L-alanin-3-ylcarbamoyl)methyl]-2-hydroxybutanedioate decarboxylase: N8J89_30765.
  Links L-Aspartate 4-semialdehyde and L-2,4-Diaminobutanoate. L-Glutamate + L-Aspartate 4-semialdehyde <=> 2-Oxoglutarate + L-2,4-Diaminobutanoate (R06977, EC 2.6.1.76). Catalysed by diaminobutyrate-2-oxoglutarate transaminase: ectB (N8J89_15310), N8J89_30810, N8J89_32485.
  Links L-2,4-Diaminobutanoate and 1,3-Diaminopropane. L-2,4-Diaminobutanoate <=> 1,3-Diaminopropane + CO2 (R07650, EC 4.1.1.86). Catalysed by L-2,4-diaminobutyrate decarboxylase: N8J89_30805.
  Cadaverine + FADH2 + Oxygen <=> N-Hydroxycadaverine + FAD + H2O (R13598, EC 1.14.13.-). Catalysed by putrescine/cadaverine/1,3-diaminopropane N-hydroxylase: N8J89_30800.
